Organism: Quercus suber
Source: CorkoakCyc enzyme list, placed on PMN pathways by enzyme name (computationally predicted pathway/genome database)

Reactions in order:
1. NAD(P)H + 2-oxoglutarate + ammonium + H+ <=> NAD(P)+ + H2O + L-glutamate (EC 1.4.1.3)
   enzyme: glutamate dehydrogenase, encoded by LOC112003281, LOC112018039, LOC112019877, LOC112011294, LOC112033866

Genes (5): LOC112003281, LOC112018039, LOC112019877, LOC112011294, LOC112033866

Pathway name: L-glutamate biosynthesis II

Identifier: GLUTAMATE-SYN2-PWY
Pathway class: L-glutamate Biosynthesis
Evidence in the reference record: computational

Summary (from the reference record of this pathway):
Summary from MetaCyc: Glutamate is biosynthesized in the mitochondrion from the tricarboxylic acid (TCA) cycle intermediate α-ketoglutarate. As shown in this pathway, glutamate dehydrogenase NAD(P)+ produces glutamate by reductive amination of α-ketoglutarate with ammonia. Glutamate is a precursor of proline, ornithine, arginine and glutamine. Other reactions of glutamate biosynthesis are also found. In bacteria, glutamate dehydrogenase and glutamate synthase are both involved in ammonia assimilation. Glutamate synthase (NADPH) (see pathway glutamate biosynthesis I) is widespread in bacteria and is utilized at low concentrations of ammonia. Glutamate dehydrogenase (NADP+) (see pathway glutamate biosynthesis III) does not appear to operate when ammonia is scarce. In fungi and plants, glutamate synthase (NADH) is also involved in ammonia assimilation (see pathway glutamate biosynthesis IV). Plants and cyanobacteria [PMID 10898944] can use a ferredoxin-dependent glutamate synthase (see pathway glutamate biosynthesis V).
